Malonyl-CoA biosynthesis in Savagea serpentis

Class: Lipid metabolism. Proteins placed by automatic annotation (unreviewed entries).

Sub-pathway: malonyl-CoA from acetyl-CoA
Step 1 of 1: biotin carboxylase (EC 6.3.4.14). Genes: accC (IRY55_04460, A0A8J7G9E9), accC (IRY55_02700, A0A8J7KDN4)
  N(6)-biotinyl-L-lysyl-[protein] + hydrogencarbonate + ATP = N(6)-carboxybiotinyl-L-lysyl-[protein] + ADP + phosphate + H(+) [RHEA:13501]
Step 1 of 1: acetyl-CoA carboxytransferase (EC 2.1.3.15). Genes: accD (IRY55_10075, A0A8J7GDL8), accA (IRY55_10070, A0A8J7GKK4)
  N(6)-carboxybiotinyl-L-lysyl-[protein] + acetyl-CoA = N(6)-biotinyl-L-lysyl-[protein] + malonyl-CoA [RHEA:54728]
